# Amino sugar and nucleotide sugar metabolism - Flavobacterium humidisoli
KEGG pathway fhu00520
Organism: Flavobacterium humidisoli (Prokaryotes > Bacteria > Bacteroidota > Flavobacterium)
The steps and any description are KEGG's general ones. This genome's genes are matched to them by orthology.
Class: Metabolism > Glycan biosynthesis and metabolism

## GDP-Man biosynthesis, Fru-6P => GDP-Man (module M01000, complete in this genome)
1. D-Fructose 6-phosphate <=> D-Mannose 6-phosphate. D-Mannose 6-phosphate <=> D-Fructose 6-phosphate (R00772, EC 5.3.1.8). Catalysed by mannose-6-phosphate isomerase: M0M44_01340.
2. D-Mannose 6-phosphate <=> D-Mannose 1-phosphate (R01818, EC 5.4.2.8). Catalysed by phosphomannomutase: glmM (M0M44_20820).
3. D-Mannose 1-phosphate <=> GDP-mannose. GTP + D-Mannose 1-phosphate <=> Diphosphate + GDP-mannose (R00885, EC 2.7.7.13). Catalysed by mannose-1-phosphate guanylyltransferase: M0M44_01750.

## UDP-Gal biosynthesis, Gal => UDP-Gal (module M00554, complete in this genome)
1. alpha-D-Galactose => alpha-D-Galactose 1-phosphate. ATP + alpha-D-Galactose <=> ADP + alpha-D-Galactose 1-phosphate (R01092, EC 2.7.1.6). Catalysed by galactokinase: galK (M0M44_05775), M0M44_13375.
2. alpha-D-Galactose 1-phosphate <=> UDP-alpha-D-galactose. UDP-glucose + alpha-D-Galactose 1-phosphate <=> D-Glucose 1-phosphate + UDP-alpha-D-galactose (R00955, EC 2.7.7.12). Catalysed by UDPglucose--hexose-1-phosphate uridylyltransferase: M0M44_05770.

## UDP-MurNAc biosynthesis, Fru-6P => UDP-MurNAc (module M00995, partly present)
1. D-Fructose 6-phosphate => D-Glucosamine 6-phosphate. L-Glutamine + D-Fructose 6-phosphate <=> L-Glutamate + D-Glucosamine 6-phosphate (R00768, EC 2.6.1.16). Catalysed by glutamine---fructose-6-phosphate transaminase (isomerizing): glmS (M0M44_04345).
2. D-Glucosamine 6-phosphate <=> alpha-D-Glucosamine 1-phosphate. Reaction R02060. No gene is listed for this step.
3. alpha-D-Glucosamine 1-phosphate => N-Acetyl-alpha-D-glucosamine 1-phosphate. Reaction R05332. No gene is listed for this step.
4. N-Acetyl-alpha-D-glucosamine 1-phosphate => UDP-N-acetyl-alpha-D-glucosamine. Reaction R00416. No gene is listed for this step.
5. UDP-N-acetyl-alpha-D-glucosamine => UDP-N-acetyl-3-(1-carboxyvinyl)-D-glucosamine. Phosphoenolpyruvate + UDP-N-acetyl-alpha-D-glucosamine <=> UDP-N-acetyl-3-(1-carboxyvinyl)-D-glucosamine + Orthophosphate (R00660, EC 2.5.1.7). Catalysed by UDP-N-acetylglucosamine 1-carboxyvinyltransferase: murA (M0M44_00680).
6. UDP-N-acetyl-3-(1-carboxyvinyl)-D-glucosamine => UDP-N-acetylmuramate. UDP-N-acetylmuramate + NAD+ <=> UDP-N-acetyl-3-(1-carboxyvinyl)-D-glucosamine + NADH + H+ (R03191, EC 1.3.1.98). Catalysed by UDP-N-acetylmuramate dehydrogenase: murB (M0M44_01085). Alternatively: UDP-N-acetylmuramate + NADP+ <=> UDP-N-acetyl-3-(1-carboxyvinyl)-D-glucosamine + NADPH + H+ (R03192, EC 1.3.1.98). Catalysed by UDP-N-acetylmuramate dehydrogenase: murB.

## Further reactions
1,6-Anhydro-N-acetyl-beta-muramate => N-Acetylmuramic acid 6-phosphate. ATP + 1,6-Anhydro-N-acetyl-beta-muramate + H2O <=> ADP + N-Acetylmuramic acid 6-phosphate (R12755, EC 2.7.1.170). Catalysed by anhydro-N-acetylmuramic acid kinase: M0M44_12115.
alpha-D-Glucose 6-phosphate <=> D-Glucose 1-phosphate. D-Glucose 1-phosphate <=> alpha-D-Glucose 6-phosphate (R00959, EC 5.4.2.2). Catalysed by phosphoglucomutase: M0M44_00590.
UDP-glucose => UDP-glucuronate. UDP-glucose + H2O + 2 NAD+ <=> UDP-glucuronate + 2 NADH + 2 H+ (R00286, EC 1.1.1.22). Catalysed by UDPglucose 6-dehydrogenase: M0M44_01770.
UDP-glucose <=> UDP-alpha-D-galactose (R00291, EC 5.1.3.2). Catalysed by UDP-glucose 4-epimerase: galE (M0M44_08930).
D-Glucosamine 6-phosphate => D-Fructose 6-phosphate. D-Glucosamine 6-phosphate + H2O <=> D-Fructose 6-phosphate + Ammonia (R00765, EC 3.5.99.6). Catalysed by glucosamine-6-phosphate deaminase: nagB (M0M44_13390), nagB (M0M44_19280), nagB (M0M44_21110).
UDP-N-acetyl-alpha-D-glucosamine <=> UDP-N-acetyl-D-galactosamine (R00418, EC 5.1.3.7). Catalysed by UDP-N-acetylglucosamine/UDP-N-acetyl-alpha-D-glucosaminouronate 4-epimerase: M0M44_01775.
UDP-N-acetyl-alpha-D-glucosamine <=> UDP-N-acetyl-D-mannosamine (R00420, EC 5.1.3.14). Catalysed by UDP-N-acetylglucosamine 2-epimerase (non-hydrolysing): wecB (M0M44_05355).
N-Acetyl-D-glucosamine 6-phosphate => D-Glucosamine 6-phosphate. N-Acetyl-D-glucosamine 6-phosphate + H2O <=> D-Glucosamine 6-phosphate + Acetate (R02059, EC 3.5.1.25). Catalysed by N-acetylglucosamine-6-phosphate deacetylase: nagA (M0M44_22535).
Chitobiose => N-Acetyl-D-glucosamine. Chitobiose + H2O <=> 2 N-Acetyl-D-glucosamine (R00022, EC 3.2.1.52). Catalysed by beta-N-acetylhexosaminidase: M0M44_12090; hexosaminidase: M0M44_03630, M0M44_11295, M0M44_19235, M0M44_21105, M0M44_22420.
N-Acetylmuramic acid 6-phosphate <=> N-Acetyl-D-glucosamine 6-phosphate. (R)-Lactate + N-Acetyl-D-glucosamine 6-phosphate <=> N-Acetylmuramic acid 6-phosphate + H2O (R08555, EC 4.2.1.126). Catalysed by N-acetylmuramic acid 6-phosphate etherase: murQ (M0M44_14005), murQ (M0M44_22460).
alpha-D-Glucose 6-phosphate <=> beta-D-Fructose 6-phosphate (R02740, EC 5.3.1.9). Catalysed by glucose-6-phosphate isomerase: pgi (M0M44_03945).
alpha-D-Glucose 6-phosphate <=> D-Fructose 6-phosphate (R13199, EC 5.3.1.9). Catalysed by glucose-6-phosphate isomerase: pgi.
D-Glucose 1-phosphate <=> ADP-glucose. ATP + D-Glucose 1-phosphate <=> Diphosphate + ADP-glucose (R00948, EC 2.7.7.27). Catalysed by glucose-1-phosphate adenylyltransferase: M0M44_18035.
D-Glucose 1-phosphate <=> CDP-glucose. CTP + D-Glucose 1-phosphate <=> Diphosphate + CDP-glucose (R00956, EC 2.7.7.33). Catalysed by glucose-1-phosphate cytidylyltransferase: rfbF (M0M44_01725).
D-Glucose 1-phosphate => dTDP-glucose. dTTP + D-Glucose 1-phosphate <=> Diphosphate + dTDP-glucose (R02328, EC 2.7.7.24). Catalysed by glucose-1-phosphate thymidylyltransferase: rfbA (M0M44_01610), M0M44_05490, M0M44_13380.
1,4-beta-D-Xylan => D-Xylose. D-Xylose + 1,4-beta-D-Xylan <=> 1,4-beta-D-Xylan + H2O (R01433, EC 3.2.1.37). Catalysed by xylan 1,4-beta-xylosidase: M0M44_04125, M0M44_20570.
Arabinan => L-Arabinose. Arabinan + H2O <=> Arabinan + L-Arabinose (R01762, EC 3.2.1.55). Catalysed by alpha-L-arabinofuranosidase: M0M44_05810.
D-Fructose => D-Fructose 6-phosphate. ATP + D-Fructose <=> ADP + D-Fructose 6-phosphate (R00760, EC 2.7.1.4). Catalysed by fructokinase: M0M44_18390.

## Modules complete in this genome
UDP-Gal biosynthesis, Gal => UDP-Gal (M00554)
GDP-Man biosynthesis, Fru-6P => GDP-Man (M01000)
